DNA replication in Saccharomycodes ludwigii

Class: Genetic information processing. Proteins placed by automatic annotation (unreviewed entries).

Member: ribonucleoside-diphosphate reductase (EC 1.17.4.1). Genes: SCODWIG_01575 (A0A376B5S1)
  a 2'-deoxyribonucleoside 5'-diphosphate + [thioredoxin]-disulfide + H2O = a ribonucleoside 5'-diphosphate + [thioredoxin]-dithiol [RHEA:23252]
